Predicted complex AAGAB-AFTPH-AP1AR-AP1B1 and others
Organism: Homo sapiens
Complex Portal accession: CPX-13949

Components:
- SYNJ1 (Polyphosphatidylinositol phosphatase SYNJ1, UniProt O43426)
- AP1G1 (AP-1 complex subunit gamma-1, UniProt O43747)
- AP1G2 (AP-1 complex subunit gamma-like 2, UniProt O75843)
- AP2A2 (AP-2 complex subunit alpha-2, UniProt O94973)
- COMT (Catechol O-methyltransferase, UniProt P21964)
- AP2S1 (AP-2 complex subunit sigma, UniProt P53680)
- AP1S2 (AP-1 complex subunit sigma-2, UniProt P56377)
- AP1S1 (AP-1 complex subunit sigma-1A, UniProt P61966)
- AP2B1 (AP-2 complex subunit beta, UniProt P63010)
- AP1B1 (AP-1 complex subunit beta-1, UniProt Q10567)
- RALBP1 (RalA-binding protein 1, UniProt Q15311)
- ITSN1 (Intersectin-1, UniProt Q15811)
- MEA1 (Male-enhanced antigen 1, UniProt Q16626)
- RUNDC3A (RUN domain-containing protein 3A, UniProt Q59EK9)
- AP1AR (AP-1 complex-associated regulatory protein, UniProt Q63HQ0)
- AAGAB (Alpha- and gamma-adaptin-binding protein p34, UniProt Q6PD74)
- AFTPH (Aftiphilin, UniProt Q6ULP2)
- NECAP1 (Adaptin ear-binding coat-associated protein 1, UniProt Q8NC96)
- REPS2 (RalBP1-associated Eps domain-containing protein 2, UniProt Q8NFH8)
- REPS1 (RalBP1-associated Eps domain-containing protein 1, UniProt Q96D71)
- RSKR (Ribosomal protein S6 kinase-related protein, UniProt Q96LW2)
- RUNDC3B (RUN domain-containing protein 3B, UniProt Q96NL0)
- AP1S3 (AP-1 complex subunit sigma-3, UniProt Q96PC3)
- CCDC32 (Coiled-coil domain-containing protein 32, UniProt Q9BV29)
- AP1M1 (AP-1 complex subunit mu-1, UniProt Q9BXS5)
- KIF13A (Kinesin-like protein KIF13A, UniProt Q9H1H9)
- NECAP2 (Adaptin ear-binding coat-associated protein 2, UniProt Q9NVZ3)
- ITSN2 (Intersectin-2, UniProt Q9NZM3)
- HEATR5B (HEAT repeat-containing protein 5B, UniProt Q9P2D3)
- EPS15L1 (Epidermal growth factor receptor substrate 15-like 1, UniProt Q9UBC2)
- SYNRG (Synergin gamma, UniProt Q9UMZ2)
- AP1M2 (AP-1 complex subunit mu-2, UniProt Q9Y6Q5)

hu.MAP: huMAP3_12376.1
Evidence: machine learning method evidence used in automatic assertion (ECO:0008004)